Organism: Penicillium roqueforti FM164. Proteins placed by automatic annotation (unreviewed entries).

Sub-pathway: AMP from IMP
Step 1 of 2: adenylosuccinate synthase (EC 6.3.4.4). Genes: PROQFM164_S10g000072 (W6QN07)
  IMP + L-aspartate + GTP = N(6)-(1,2-dicarboxyethyl)-AMP + GDP + phosphate + 2 H(+) [RHEA:15753]
Step 2 of 2: adenylosuccinate lyase (EC 4.3.2.2). Genes: ADE13 (PROQFM164_S06g000071, W6QMA3)
  (2S)-2-[5-amino-1-(5-phospho-beta-D-ribosyl)imidazole-4-carboxamido]succinate = 5-amino-1-(5-phospho-beta-D-ribosyl)imidazole-4-carboxamide + fumarate [RHEA:23920]
  N(6)-(1,2-dicarboxyethyl)-AMP = fumarate + AMP [RHEA:16853]

Pathway: AMP biosynthesis via de novo pathway (purine metabolism) in Penicillium roqueforti FM164.
